Lipoprotein biosynthesis (diacylglyceryl transfer) in Tatumella morbirosei

Class: Protein modification. Proteins placed by automatic annotation (unreviewed entries).

Member: phosphatidylglycerol--prolipoprotein diacylglyceryl transferase (EC 2.5.1.145). Genes: lgt (HA49_07005, A0A095TE98)
  L-cysteinyl-[prolipoprotein] + a 1,2-diacyl-sn-glycero-3-phospho-(1'-sn-glycerol) = an S-1,2-diacyl-sn-glyceryl-L-cysteinyl-[prolipoprotein] + sn-glycerol 1-phosphate + H(+) [RHEA:56712]
